One subsystem of ecModel_batch_improved (Yeast-Species-GEMs, ec_Tetrapisispora_blattae_GEM), a genome-scale metabolic model of Henningerozyma blattae: 880 reactions and 263 genes (part 4 of 6).

496. phosphatidyl-N-methylethanolamine methyltransferase (1-16:1, 2-18:1), ER membrane (No1)
   S-adenosyl-L-methionine [endoplasmic reticulum membrane] + phosphatidyl-N-methylethanolamine (1-16:1, 2-18:1) [endoplasmic reticulum membrane] + 3.9683e-05 prot_I2H3B0 [cytoplasm] → H+ [endoplasmic reticulum membrane] + S-adenosyl-L-homocysteine [endoplasmic reticulum membrane] + phosphatidyl-N,N-dimethylethanolamine (1-16:1, 2-18:1) [endoplasmic reticulum membrane]
   Genes: I2H3B0_TETBL

497. phosphatidyl-N,N-dimethylethanolamine methyltransferase (1-16:1, 2-18:1), ER membrane (No1)
   S-adenosyl-L-methionine [endoplasmic reticulum membrane] + phosphatidyl-N,N-dimethylethanolamine (1-16:1, 2-18:1) [endoplasmic reticulum membrane] + 3.9683e-05 prot_I2H3B0 [cytoplasm] → H+ [endoplasmic reticulum membrane] + S-adenosyl-L-homocysteine [endoplasmic reticulum membrane] + phosphatidylcholine (1-16:1, 2-18:1) [endoplasmic reticulum membrane]
   Genes: I2H3B0_TETBL

498. PE methyltransferase (1-16:1, 2-18:1), ER membrane (No2)
   3.9683e-05 prot_I2H3B0 [cytoplasm] + pmet_r_2493 [endoplasmic reticulum membrane] → H+ [endoplasmic reticulum membrane] + S-adenosyl-L-homocysteine [endoplasmic reticulum membrane] + phosphatidyl-N-methylethanolamine (1-16:1, 2-18:1) [endoplasmic reticulum membrane]
   Genes: I2H3B0_TETBL

499. cholinephosphotransferase (1-16:1, 2-18:1), ER membrane, EC 2.7.8.1, 2.7.8.2
   diglyceride (1-16:1, 2-18:1) + CDP-choline → H+ + CMP + phosphatidylcholine (1-16:1, 2-18:1)  (endoplasmic reticulum membrane)
   Genes: I2GXW0_TETBL or I2H2E6_TETBL

500. CDP-diacylglycerol synthase (1-16:1, 2-18:1), ER membrane (No1)
   H+ [endoplasmic reticulum membrane] + phosphatidate (1-16:1, 2-18:1) [endoplasmic reticulum membrane] + CTP [endoplasmic reticulum membrane] + 3.1141e-05 prot_I2H774 [cytoplasm] → diphosphate [endoplasmic reticulum membrane] + CDP-diacylglycerol (1-16:1, 2-18:1) [endoplasmic reticulum membrane]
   Genes: I2H774_TETBL

501. PS synthase (1-16:1, 2-18:1), ER membrane (No1)
   CDP-diacylglycerol (1-16:1, 2-18:1) [endoplasmic reticulum membrane] + L-serine [endoplasmic reticulum membrane] + 0.00017921 prot_I2H1N0 [cytoplasm] → H+ [endoplasmic reticulum membrane] + CMP [endoplasmic reticulum membrane] + phosphatidyl-L-serine (1-16:1, 2-18:1) [endoplasmic reticulum membrane]
   Genes: I2H1N0_TETBL

502. CDP-diacylglycerol synthase (1-16:1, 2-18:1), ER membrane (reversible) (No1)
   diphosphate [endoplasmic reticulum membrane] + CDP-diacylglycerol (1-16:1, 2-18:1) [endoplasmic reticulum membrane] + 3.1141e-05 prot_I2H774 [cytoplasm] → H+ [endoplasmic reticulum membrane] + phosphatidate (1-16:1, 2-18:1) [endoplasmic reticulum membrane] + CTP [endoplasmic reticulum membrane]
   Genes: I2H774_TETBL

503. DAG kinase (1-18:0, 2-18:1), ER membrane, EC 2.7.1.174
   diglyceride (1-18:0, 2-18:1) + CTP → H+ + phosphatidate (1-18:0, 2-18:1) + CDP  (endoplasmic reticulum membrane)
   Genes: I2GYC2_TETBL

504. PA phosphatase (1-18:0, 2-18:1), ER membrane, EC 3.1.3.4
   H2O + phosphatidate (1-18:0, 2-18:1) → phosphate + diglyceride (1-18:0, 2-18:1)  (endoplasmic reticulum membrane)
   Genes: I2GZJ2_TETBL

505. ethanolaminephosphotransferase (1-18:0, 2-18:1), ER membrane, EC 2.7.8.1, 2.7.8.2
   diglyceride (1-18:0, 2-18:1) + CDP-ethanolamine → H+ + CMP + phosphatidylethanolamine (1-18:0, 2-18:1)  (endoplasmic reticulum membrane)
   Genes: I2GXW0_TETBL or I2H2E6_TETBL

506. PE methyltransferase (1-18:0, 2-18:1), ER membrane (arm)
   S-adenosyl-L-methionine + phosphatidylethanolamine (1-18:0, 2-18:1) → pmet_r_2494  (endoplasmic reticulum membrane)
   Genes: I2H099_TETBL or I2H3B0_TETBL

507. PE methyltransferase (1-18:0, 2-18:1), ER membrane (No1)
   3.9683e-05 prot_I2H099 [cytoplasm] + pmet_r_2494 [endoplasmic reticulum membrane] → H+ [endoplasmic reticulum membrane] + S-adenosyl-L-homocysteine [endoplasmic reticulum membrane] + phosphatidyl-N-methylethanolamine (1-18:0, 2-18:1) [endoplasmic reticulum membrane]
   Genes: I2H099_TETBL

508. phosphatidyl-N-methylethanolamine methyltransferase (1-18:0, 2-18:1), ER membrane (No1)
   S-adenosyl-L-methionine [endoplasmic reticulum membrane] + phosphatidyl-N-methylethanolamine (1-18:0, 2-18:1) [endoplasmic reticulum membrane] + 3.9683e-05 prot_I2H3B0 [cytoplasm] → H+ [endoplasmic reticulum membrane] + S-adenosyl-L-homocysteine [endoplasmic reticulum membrane] + phosphatidyl-N,N-dimethylethanolamine (1-18:0, 2-18:1) [endoplasmic reticulum membrane]
   Genes: I2H3B0_TETBL

509. phosphatidyl-N,N-dimethylethanolamine methyltransferase (1-18:0, 2-18:1), ER membrane (No1)
   S-adenosyl-L-methionine [endoplasmic reticulum membrane] + phosphatidyl-N,N-dimethylethanolamine (1-18:0, 2-18:1) [endoplasmic reticulum membrane] + 3.9683e-05 prot_I2H3B0 [cytoplasm] → H+ [endoplasmic reticulum membrane] + S-adenosyl-L-homocysteine [endoplasmic reticulum membrane] + phosphatidylcholine (1-18:0, 2-18:1) [endoplasmic reticulum membrane]
   Genes: I2H3B0_TETBL

510. PE methyltransferase (1-18:0, 2-18:1), ER membrane (No2)
   3.9683e-05 prot_I2H3B0 [cytoplasm] + pmet_r_2494 [endoplasmic reticulum membrane] → H+ [endoplasmic reticulum membrane] + S-adenosyl-L-homocysteine [endoplasmic reticulum membrane] + phosphatidyl-N-methylethanolamine (1-18:0, 2-18:1) [endoplasmic reticulum membrane]
   Genes: I2H3B0_TETBL

511. cholinephosphotransferase (1-18:0, 2-18:1), ER membrane, EC 2.7.8.1, 2.7.8.2
   diglyceride (1-18:0, 2-18:1) + CDP-choline → H+ + CMP + phosphatidylcholine (1-18:0, 2-18:1)  (endoplasmic reticulum membrane)
   Genes: I2GXW0_TETBL or I2H2E6_TETBL

512. CDP-diacylglycerol synthase (1-18:0, 2-18:1), ER membrane (No1)
   H+ [endoplasmic reticulum membrane] + phosphatidate (1-18:0, 2-18:1) [endoplasmic reticulum membrane] + CTP [endoplasmic reticulum membrane] + 3.1141e-05 prot_I2H774 [cytoplasm] → diphosphate [endoplasmic reticulum membrane] + CDP-diacylglycerol (1-18:0, 2-18:1) [endoplasmic reticulum membrane]
   Genes: I2H774_TETBL

513. PS synthase (1-18:0, 2-18:1), ER membrane (No1)
   CDP-diacylglycerol (1-18:0, 2-18:1) [endoplasmic reticulum membrane] + L-serine [endoplasmic reticulum membrane] + 0.00017921 prot_I2H1N0 [cytoplasm] → H+ [endoplasmic reticulum membrane] + CMP [endoplasmic reticulum membrane] + phosphatidyl-L-serine (1-18:0, 2-18:1) [endoplasmic reticulum membrane]
   Genes: I2H1N0_TETBL

514. CDP-diacylglycerol synthase (1-18:0, 2-18:1), ER membrane (reversible) (No1)
   diphosphate [endoplasmic reticulum membrane] + CDP-diacylglycerol (1-18:0, 2-18:1) [endoplasmic reticulum membrane] + 3.1141e-05 prot_I2H774 [cytoplasm] → H+ [endoplasmic reticulum membrane] + phosphatidate (1-18:0, 2-18:1) [endoplasmic reticulum membrane] + CTP [endoplasmic reticulum membrane]
   Genes: I2H774_TETBL

515. DAG kinase (1-18:1, 2-18:1), ER membrane, EC 2.7.1.174
   diglyceride (1-18:1, 2-18:1) + CTP → H+ + phosphatidate (1-18:1, 2-18:1) + CDP  (endoplasmic reticulum membrane)
   Genes: I2GYC2_TETBL

516. PA phosphatase (1-18:1, 2-18:1), ER membrane, EC 3.1.3.4
   H2O + phosphatidate (1-18:1, 2-18:1) → phosphate + diglyceride (1-18:1, 2-18:1)  (endoplasmic reticulum membrane)
   Genes: I2GZJ2_TETBL

517. ethanolaminephosphotransferase (1-18:1, 2-18:1), ER membrane, EC 2.7.8.1, 2.7.8.2
   diglyceride (1-18:1, 2-18:1) + CDP-ethanolamine → H+ + CMP + phosphatidylethanolamine (1-18:1, 2-18:1)  (endoplasmic reticulum membrane)
   Genes: I2GXW0_TETBL or I2H2E6_TETBL

518. PE methyltransferase (1-18:1, 2-18:1), ER membrane (arm)
   S-adenosyl-L-methionine + phosphatidylethanolamine (1-18:1, 2-18:1) → pmet_r_2495  (endoplasmic reticulum membrane)
   Genes: I2H099_TETBL or I2H3B0_TETBL

519. PE methyltransferase (1-18:1, 2-18:1), ER membrane (No1)
   3.9683e-05 prot_I2H099 [cytoplasm] + pmet_r_2495 [endoplasmic reticulum membrane] → H+ [endoplasmic reticulum membrane] + S-adenosyl-L-homocysteine [endoplasmic reticulum membrane] + phosphatidyl-N-methylethanolamine (1-18:1, 2-18:1) [endoplasmic reticulum membrane]
   Genes: I2H099_TETBL

520. phosphatidyl-N-methylethanolamine methyltransferase (1-18:1, 2-18:1), ER membrane (No1)
   S-adenosyl-L-methionine [endoplasmic reticulum membrane] + phosphatidyl-N-methylethanolamine (1-18:1, 2-18:1) [endoplasmic reticulum membrane] + 3.9683e-05 prot_I2H3B0 [cytoplasm] → H+ [endoplasmic reticulum membrane] + S-adenosyl-L-homocysteine [endoplasmic reticulum membrane] + phosphatidyl-N,N-dimethylethanolamine (1-18:1, 2-18:1) [endoplasmic reticulum membrane]
   Genes: I2H3B0_TETBL

521. phosphatidyl-N,N-dimethylethanolamine methyltransferase (1-18:1, 2-18:1), ER membrane (No1)
   S-adenosyl-L-methionine [endoplasmic reticulum membrane] + phosphatidyl-N,N-dimethylethanolamine (1-18:1, 2-18:1) [endoplasmic reticulum membrane] + 3.9683e-05 prot_I2H3B0 [cytoplasm] → H+ [endoplasmic reticulum membrane] + S-adenosyl-L-homocysteine [endoplasmic reticulum membrane] + phosphatidylcholine (1-18:1, 2-18:1) [endoplasmic reticulum membrane]
   Genes: I2H3B0_TETBL

522. PE methyltransferase (1-18:1, 2-18:1), ER membrane (No2)
   3.9683e-05 prot_I2H3B0 [cytoplasm] + pmet_r_2495 [endoplasmic reticulum membrane] → H+ [endoplasmic reticulum membrane] + S-adenosyl-L-homocysteine [endoplasmic reticulum membrane] + phosphatidyl-N-methylethanolamine (1-18:1, 2-18:1) [endoplasmic reticulum membrane]
   Genes: I2H3B0_TETBL

523. cholinephosphotransferase (1-18:1, 2-18:1), ER membrane, EC 2.7.8.1, 2.7.8.2
   diglyceride (1-18:1, 2-18:1) + CDP-choline → H+ + CMP + phosphatidylcholine (1-18:1, 2-18:1)  (endoplasmic reticulum membrane)
   Genes: I2GXW0_TETBL or I2H2E6_TETBL

524. CDP-diacylglycerol synthase (1-18:1, 2-18:1), ER membrane (No1)
   H+ [endoplasmic reticulum membrane] + phosphatidate (1-18:1, 2-18:1) [endoplasmic reticulum membrane] + CTP [endoplasmic reticulum membrane] + 3.1141e-05 prot_I2H774 [cytoplasm] → diphosphate [endoplasmic reticulum membrane] + CDP-diacylglycerol (1-18:1, 2-18:1) [endoplasmic reticulum membrane]
   Genes: I2H774_TETBL

525. PS synthase (1-18:1, 2-18:1), ER membrane (No1)
   CDP-diacylglycerol (1-18:1, 2-18:1) [endoplasmic reticulum membrane] + L-serine [endoplasmic reticulum membrane] + 0.00017921 prot_I2H1N0 [cytoplasm] → H+ [endoplasmic reticulum membrane] + CMP [endoplasmic reticulum membrane] + phosphatidyl-L-serine (1-18:1, 2-18:1) [endoplasmic reticulum membrane]
   Genes: I2H1N0_TETBL

526. CDP-diacylglycerol synthase (1-18:1, 2-18:1), ER membrane (reversible) (No1)
   diphosphate [endoplasmic reticulum membrane] + CDP-diacylglycerol (1-18:1, 2-18:1) [endoplasmic reticulum membrane] + 3.1141e-05 prot_I2H774 [cytoplasm] → H+ [endoplasmic reticulum membrane] + phosphatidate (1-18:1, 2-18:1) [endoplasmic reticulum membrane] + CTP [endoplasmic reticulum membrane]
   Genes: I2H774_TETBL

527. ethanolaminephosphotransferase (1-16:1, 2-16:1), ER membrane, EC 2.7.8.1, 2.7.8.2
   diglyceride (1-16:1, 2-16:1) + CDP-ethanolamine → H+ + CMP + phosphatidylethanolamine (1-16:1, 2-16:1)  (endoplasmic reticulum membrane)
   Genes: I2GXW0_TETBL or I2H2E6_TETBL

528. PE methyltransferase (1-16:1, 2-16:1), ER membrane (arm)
   S-adenosyl-L-methionine + phosphatidylethanolamine (1-16:1, 2-16:1) → pmet_r_2489  (endoplasmic reticulum membrane)
   Genes: I2H099_TETBL or I2H3B0_TETBL

529. PE methyltransferase (1-16:1, 2-16:1), ER membrane (No1)
   3.9683e-05 prot_I2H099 [cytoplasm] + pmet_r_2489 [endoplasmic reticulum membrane] → H+ [endoplasmic reticulum membrane] + S-adenosyl-L-homocysteine [endoplasmic reticulum membrane] + phosphatidyl-N-methylethanolamine (1-16:1, 2-16:1) [endoplasmic reticulum membrane]
   Genes: I2H099_TETBL

530. phosphatidyl-N-methylethanolamine methyltransferase (1-16:1, 2-16:1), ER membrane (No1)
   S-adenosyl-L-methionine [endoplasmic reticulum membrane] + phosphatidyl-N-methylethanolamine (1-16:1, 2-16:1) [endoplasmic reticulum membrane] + 3.9683e-05 prot_I2H3B0 [cytoplasm] → H+ [endoplasmic reticulum membrane] + S-adenosyl-L-homocysteine [endoplasmic reticulum membrane] + phosphatidyl-N,N-dimethylethanolamine (1-16:1, 2-16:1) [endoplasmic reticulum membrane]
   Genes: I2H3B0_TETBL

531. phosphatidyl-N,N-dimethylethanolamine methyltransferase (1-16:1, 2-16:1), ER membrane (No1)
   S-adenosyl-L-methionine [endoplasmic reticulum membrane] + phosphatidyl-N,N-dimethylethanolamine (1-16:1, 2-16:1) [endoplasmic reticulum membrane] + 3.9683e-05 prot_I2H3B0 [cytoplasm] → H+ [endoplasmic reticulum membrane] + S-adenosyl-L-homocysteine [endoplasmic reticulum membrane] + phosphatidylcholine (1-16:1, 2-16:1) [endoplasmic reticulum membrane]
   Genes: I2H3B0_TETBL

532. PE methyltransferase (1-16:1, 2-16:1), ER membrane (No2)
   3.9683e-05 prot_I2H3B0 [cytoplasm] + pmet_r_2489 [endoplasmic reticulum membrane] → H+ [endoplasmic reticulum membrane] + S-adenosyl-L-homocysteine [endoplasmic reticulum membrane] + phosphatidyl-N-methylethanolamine (1-16:1, 2-16:1) [endoplasmic reticulum membrane]
   Genes: I2H3B0_TETBL

533. cholinephosphotransferase (1-16:1, 2-16:1), ER membrane, EC 2.7.8.1, 2.7.8.2
   diglyceride (1-16:1, 2-16:1) + CDP-choline → H+ + CMP + phosphatidylcholine (1-16:1, 2-16:1)  (endoplasmic reticulum membrane)
   Genes: I2GXW0_TETBL or I2H2E6_TETBL

534. 1-acyl-sn-glycerol-3-phosphate acyltransferase (1-16:1, 2-18:1), ER membrane (arm)
   oleoyl-CoA + 1-acyl-sn-glycerol 3-phosphate (16:1) → pmet_r_2335  (endoplasmic reticulum membrane)
   Genes: I2GWV3_TETBL or I2GX99_TETBL

535. 1-acyl-sn-glycerol-3-phosphate acyltransferase (1-16:1, 2-18:1), ER membrane (No1)
   0.0037037 prot_I2GWV3 [cytoplasm] + pmet_r_2335 [endoplasmic reticulum membrane] → CoA [endoplasmic reticulum membrane] + phosphatidate (1-16:1, 2-18:1) [endoplasmic reticulum membrane]
   Genes: I2GWV3_TETBL

536. 1-acyl-sn-glycerol-3-phosphate acyltransferase (1-16:1, 2-18:1), ER membrane (No2)
   0.0037037 prot_I2GX99 [cytoplasm] + pmet_r_2335 [endoplasmic reticulum membrane] → CoA [endoplasmic reticulum membrane] + phosphatidate (1-16:1, 2-18:1) [endoplasmic reticulum membrane]
   Genes: I2GX99_TETBL

537. glycerol-3-phosphate acyltransferase (18:1), ER membrane, EC 2.3.1.15, 2.3.1.42
   oleoyl-CoA + glycerol 3-phosphate → CoA + 1-acyl-sn-glycerol 3-phosphate (18:1)  (endoplasmic reticulum membrane)
   Genes: I2H1G5_TETBL or I2H9N7_TETBL

538. 1-acyl-sn-glycerol-3-phosphate acyltransferase (1-18:1, 2-16:1), ER membrane, EC 2.3.1.23, 2.3.1.51
   palmitoleoyl-CoA(4-) + 1-acyl-sn-glycerol 3-phosphate (18:1) → CoA + phosphatidate (1-18:1, 2-16:1)  (endoplasmic reticulum membrane)
   Genes: I2GX99_TETBL

539. 1-acyl-sn-glycerol-3-phosphate acyltransferase (1-18:1, 2-18:1), ER membrane (arm)
   oleoyl-CoA + 1-acyl-sn-glycerol 3-phosphate (18:1) → pmet_r_2339  (endoplasmic reticulum membrane)
   Genes: I2GWV3_TETBL or I2GX99_TETBL

540. 1-acyl-sn-glycerol-3-phosphate acyltransferase (1-18:1, 2-18:1), ER membrane (No1)
   0.0037037 prot_I2GWV3 [cytoplasm] + pmet_r_2339 [endoplasmic reticulum membrane] → CoA [endoplasmic reticulum membrane] + phosphatidate (1-18:1, 2-18:1) [endoplasmic reticulum membrane]
   Genes: I2GWV3_TETBL

541. 1-acyl-sn-glycerol-3-phosphate acyltransferase (1-18:1, 2-18:1), ER membrane (No2)
   0.0037037 prot_I2GX99 [cytoplasm] + pmet_r_2339 [endoplasmic reticulum membrane] → CoA [endoplasmic reticulum membrane] + phosphatidate (1-18:1, 2-18:1) [endoplasmic reticulum membrane]
   Genes: I2GX99_TETBL

542. dihydroxyacetone phosphate acyltransferase (16:1), ER membrane, EC 2.3.1.15, 2.3.1.42
   palmitoleoyl-CoA(4-) + dihydroxyacetone phosphate → CoA + acylglycerone phosphate (16:1)  (endoplasmic reticulum membrane)
   Genes: I2H1G5_TETBL or I2H9N7_TETBL

543. dihydroxyacetone phosphate acyltransferase (18:1), ER membrane, EC 2.3.1.15, 2.3.1.42
   oleoyl-CoA + dihydroxyacetone phosphate → CoA + acylglycerone phosphate (18:1)  (endoplasmic reticulum membrane)
   Genes: I2H1G5_TETBL or I2H9N7_TETBL

544. glycerol-3-phosphate acyltransferase (16:0), lipid particle, EC 2.3.1.15, 2.3.1.42
   glycerol 3-phosphate + palmitoyl-CoA → CoA + 1-acyl-sn-glycerol 3-phosphate (16:0)  (lipid particle)
   Genes: I2H1G5_TETBL or I2H9N7_TETBL

545. 1-acyl-sn-glycerol-3-phosphate acyltransferase (1-16:0, 2-18:1), lipid particle (arm)
   oleoyl-CoA + 1-acyl-sn-glycerol 3-phosphate (16:0) → pmet_r_2340  (lipid particle)
   Genes: I2GWV3_TETBL or I2H8W8_TETBL or I2GX52_TETBL

546. 1-acyl-sn-glycerol-3-phosphate acyltransferase (1-16:0, 2-18:1), lipid particle (No1)
   0.0037037 prot_I2GWV3 [cytoplasm] + pmet_r_2340 [lipid particle] → CoA [lipid particle] + phosphatidate (1-16:0, 2-18:1) [lipid particle]
   Genes: I2GWV3_TETBL

547. 1-acyl-sn-glycerol-3-phosphate acyltransferase (1-16:0, 2-18:1), lipid particle (No2)
   pmet_r_2340 [lipid particle] + 0.0037037 prot_I2H8W8 [cytoplasm] → CoA [lipid particle] + phosphatidate (1-16:0, 2-18:1) [lipid particle]
   Genes: I2H8W8_TETBL

548. 1-acyl-sn-glycerol-3-phosphate acyltransferase (1-16:0, 2-18:1), lipid particle (No3)
   pmet_r_2340 [lipid particle] + 0.0037037 prot_I2GX52 [cytoplasm] → CoA [lipid particle] + phosphatidate (1-16:0, 2-18:1) [lipid particle]
   Genes: I2GX52_TETBL

549. glycerol-3-phosphate acyltransferase (16:1), lipid particle, EC 2.3.1.15, 2.3.1.42
   glycerol 3-phosphate + palmitoleoyl-CoA(4-) → CoA + 1-acyl-sn-glycerol 3-phosphate (16:1)  (lipid particle)
   Genes: I2H1G5_TETBL or I2H9N7_TETBL

550. 1-acyl-sn-glycerol-3-phosphate acyltransferase (1-16:1, 2-18:1), lipid particle (arm)
   oleoyl-CoA + 1-acyl-sn-glycerol 3-phosphate (16:1) → pmet_r_2341  (lipid particle)
   Genes: I2GWV3_TETBL or I2H8W8_TETBL or I2GX52_TETBL

551. 1-acyl-sn-glycerol-3-phosphate acyltransferase (1-16:1, 2-18:1), lipid particle (No1)
   0.0037037 prot_I2GWV3 [cytoplasm] + pmet_r_2341 [lipid particle] → CoA [lipid particle] + phosphatidate (1-16:1, 2-18:1) [lipid particle]
   Genes: I2GWV3_TETBL

552. 1-acyl-sn-glycerol-3-phosphate acyltransferase (1-16:1, 2-18:1), lipid particle (No2)
   0.0037037 prot_I2H8W8 [cytoplasm] + pmet_r_2341 [lipid particle] → CoA [lipid particle] + phosphatidate (1-16:1, 2-18:1) [lipid particle]
   Genes: I2H8W8_TETBL

553. 1-acyl-sn-glycerol-3-phosphate acyltransferase (1-16:1, 2-18:1), lipid particle (No3)
   0.0037037 prot_I2GX52 [cytoplasm] + pmet_r_2341 [lipid particle] → CoA [lipid particle] + phosphatidate (1-16:1, 2-18:1) [lipid particle]
   Genes: I2GX52_TETBL

554. glycerol-3-phosphate acyltransferase (18:0), lipid particle, EC 2.3.1.15, 2.3.1.42
   glycerol 3-phosphate + stearoyl-CoA → CoA + 1-acyl-sn-glycerol 3-phosphate (18:0)  (lipid particle)
   Genes: I2H1G5_TETBL or I2H9N7_TETBL

555. 1-acyl-sn-glycerol-3-phosphate acyltransferase (1-18:0, 2-18:1), lipid particle (arm)
   oleoyl-CoA + 1-acyl-sn-glycerol 3-phosphate (18:0) → pmet_r_2342  (lipid particle)
   Genes: I2GWV3_TETBL or I2H8W8_TETBL or I2GX52_TETBL

556. 1-acyl-sn-glycerol-3-phosphate acyltransferase (1-18:0, 2-18:1), lipid particle (No1)
   0.0037037 prot_I2GWV3 [cytoplasm] + pmet_r_2342 [lipid particle] → CoA [lipid particle] + phosphatidate (1-18:0, 2-18:1) [lipid particle]
   Genes: I2GWV3_TETBL

557. 1-acyl-sn-glycerol-3-phosphate acyltransferase (1-18:0, 2-18:1), lipid particle (No2)
   0.0037037 prot_I2H8W8 [cytoplasm] + pmet_r_2342 [lipid particle] → CoA [lipid particle] + phosphatidate (1-18:0, 2-18:1) [lipid particle]
   Genes: I2H8W8_TETBL

558. 1-acyl-sn-glycerol-3-phosphate acyltransferase (1-18:0, 2-18:1), lipid particle (No3)
   0.0037037 prot_I2GX52 [cytoplasm] + pmet_r_2342 [lipid particle] → CoA [lipid particle] + phosphatidate (1-18:0, 2-18:1) [lipid particle]
   Genes: I2GX52_TETBL

559. glycerol-3-phosphate acyltransferase (18:1), lipid particle, EC 2.3.1.15, 2.3.1.42
   glycerol 3-phosphate + oleoyl-CoA → CoA + 1-acyl-sn-glycerol 3-phosphate (18:1)  (lipid particle)
   Genes: I2H1G5_TETBL or I2H9N7_TETBL

560. 1-acyl-sn-glycerol-3-phosphate acyltransferase (1-18:1, 2-18:1), lipid particle (arm)
   oleoyl-CoA + 1-acyl-sn-glycerol 3-phosphate (18:1) → pmet_r_2343  (lipid particle)
   Genes: I2GWV3_TETBL or I2H8W8_TETBL or I2GX52_TETBL

561. 1-acyl-sn-glycerol-3-phosphate acyltransferase (1-18:1, 2-18:1), lipid particle (No1)
   0.0037037 prot_I2GWV3 [cytoplasm] + pmet_r_2343 [lipid particle] → CoA [lipid particle] + phosphatidate (1-18:1, 2-18:1) [lipid particle]
   Genes: I2GWV3_TETBL

562. 1-acyl-sn-glycerol-3-phosphate acyltransferase (1-18:1, 2-18:1), lipid particle (No2)
   0.0037037 prot_I2H8W8 [cytoplasm] + pmet_r_2343 [lipid particle] → CoA [lipid particle] + phosphatidate (1-18:1, 2-18:1) [lipid particle]
   Genes: I2H8W8_TETBL

563. 1-acyl-sn-glycerol-3-phosphate acyltransferase (1-18:1, 2-18:1), lipid particle (No3)
   0.0037037 prot_I2GX52 [cytoplasm] + pmet_r_2343 [lipid particle] → CoA [lipid particle] + phosphatidate (1-18:1, 2-18:1) [lipid particle]
   Genes: I2GX52_TETBL

564. dihydroxyacetone phosphate acyltransferase (16:0), lipid particle, EC 2.3.1.15, 2.3.1.42
   dihydroxyacetone phosphate + palmitoyl-CoA → CoA + acylglycerone phosphate (16:0)  (lipid particle)
   Genes: I2H1G5_TETBL or I2H9N7_TETBL

565. dihydroxyacetone phosphate acyltransferase (16:1), lipid particle, EC 2.3.1.15, 2.3.1.42
   dihydroxyacetone phosphate + palmitoleoyl-CoA(4-) → CoA + acylglycerone phosphate (16:1)  (lipid particle)
   Genes: I2H1G5_TETBL or I2H9N7_TETBL

566. dihydroxyacetone phosphate acyltransferase (18:0), lipid particle, EC 2.3.1.15, 2.3.1.42
   dihydroxyacetone phosphate + stearoyl-CoA → CoA + acylglycerone phosphate (18:0)  (lipid particle)
   Genes: I2H1G5_TETBL or I2H9N7_TETBL

567. dihydroxyacetone phosphate acyltransferase (18:1), lipid particle, EC 2.3.1.15, 2.3.1.42
   dihydroxyacetone phosphate + oleoyl-CoA → CoA + acylglycerone phosphate (18:1)  (lipid particle)
   Genes: I2H1G5_TETBL or I2H9N7_TETBL

568. DGPP phosphatase (1-16:0, 2-16:1), vacuolar membrane, EC 3.1.3.4, 3.1.3.81
   H2O + 1,2-diacylglycerol 3-diphosphate (1-16:0, 2-16:1) → phosphatidate (1-16:0, 2-16:1) + phosphate + H+  (vacuolar membrane)
   Genes: I2GXF1_TETBL or I2H171_TETBL

569. PA phosphatase (1-16:0, 2-16:1), vacuolar membrane, EC 3.1.3.4, 3.1.3.81
   phosphatidate (1-16:0, 2-16:1) + H2O → phosphate + diglyceride (1-16:0, 2-16:1)  (vacuolar membrane)
   Genes: I2GXF1_TETBL or I2H171_TETBL

570. DGPP phosphatase (1-16:1, 2-16:1), vacuolar membrane, EC 3.1.3.4, 3.1.3.81
   H2O + 1,2-diacylglycerol 3-diphosphate (1-16:1, 2-16:1) → phosphate + phosphatidate (1-16:1, 2-16:1) + H+  (vacuolar membrane)
   Genes: I2GXF1_TETBL or I2H171_TETBL

571. PA phosphatase (1-16:1, 2-16:1), vacuolar membrane, EC 3.1.3.4, 3.1.3.81
   H2O + phosphatidate (1-16:1, 2-16:1) → phosphate + diglyceride (1-16:1, 2-16:1)  (vacuolar membrane)
   Genes: I2GXF1_TETBL or I2H171_TETBL

572. DGPP phosphatase (1-18:0, 2-16:1), vacuolar membrane, EC 3.1.3.4, 3.1.3.81
   H2O + 1,2-diacylglycerol 3-diphosphate (1-18:0, 2-16:1) → phosphate + phosphatidate (1-18:0, 2-16:1) + H+  (vacuolar membrane)
   Genes: I2GXF1_TETBL or I2H171_TETBL

573. PA phosphatase (1-18:0, 2-16:1), vacuolar membrane, EC 3.1.3.4, 3.1.3.81
   H2O + phosphatidate (1-18:0, 2-16:1) → phosphate + diglyceride (1-18:0, 2-16:1)  (vacuolar membrane)
   Genes: I2GXF1_TETBL or I2H171_TETBL

574. DGPP phosphatase (1-18:1, 2-16:1), vacuolar membrane, EC 3.1.3.4, 3.1.3.81
   H2O + 1,2-diacylglycerol 3-diphosphate (1-18:1, 2-16:1) → phosphate + phosphatidate (1-18:1, 2-16:1) + H+  (vacuolar membrane)
   Genes: I2GXF1_TETBL or I2H171_TETBL

575. PA phosphatase (1-18:1, 2-16:1), vacuolar membrane, EC 3.1.3.4, 3.1.3.81
   H2O + phosphatidate (1-18:1, 2-16:1) → phosphate + diglyceride (1-18:1, 2-16:1)  (vacuolar membrane)
   Genes: I2GXF1_TETBL or I2H171_TETBL

576. DGPP phosphatase (1-16:0, 2-18:1), vacuolar membrane, EC 3.1.3.4, 3.1.3.81
   H2O + 1,2-diacylglycerol 3-diphosphate (1-16:0, 2-18:1) → phosphate + phosphatidate (1-16:0, 2-18:1) + H+  (vacuolar membrane)
   Genes: I2GXF1_TETBL or I2H171_TETBL

577. PA phosphatase (1-16:0, 2-18:1), vacuolar membrane, EC 3.1.3.4, 3.1.3.81
   H2O + phosphatidate (1-16:0, 2-18:1) → phosphate + diglyceride (1-16:0, 2-18:1)  (vacuolar membrane)
   Genes: I2GXF1_TETBL or I2H171_TETBL

578. DGPP phosphatase (1-16:1, 2-18:1), vacuolar membrane, EC 3.1.3.4, 3.1.3.81
   H2O + 1,2-diacylglycerol 3-diphosphate (1-16:1, 2-18:1) → phosphate + phosphatidate (1-16:1, 2-18:1) + H+  (vacuolar membrane)
   Genes: I2GXF1_TETBL or I2H171_TETBL

579. PA phosphatase (1-16:1, 2-18:1), vacuolar membrane, EC 3.1.3.4, 3.1.3.81
   H2O + phosphatidate (1-16:1, 2-18:1) → phosphate + diglyceride (1-16:1, 2-18:1)  (vacuolar membrane)
   Genes: I2GXF1_TETBL or I2H171_TETBL

580. DGPP phosphatase (1-18:0, 2-18:1), vacuolar membrane, EC 3.1.3.4, 3.1.3.81
   H2O + 1,2-diacylglycerol 3-diphosphate (1-18:0, 2-18:1) → phosphate + phosphatidate (1-18:0, 2-18:1) + H+  (vacuolar membrane)
   Genes: I2GXF1_TETBL or I2H171_TETBL

581. PA phosphatase (1-18:0, 2-18:1), vacuolar membrane, EC 3.1.3.4, 3.1.3.81
   H2O + phosphatidate (1-18:0, 2-18:1) → phosphate + diglyceride (1-18:0, 2-18:1)  (vacuolar membrane)
   Genes: I2GXF1_TETBL or I2H171_TETBL

582. DGPP phosphatase (1-18:1, 2-18:1), vacuolar membrane, EC 3.1.3.4, 3.1.3.81
   H2O + 1,2-diacylglycerol 3-diphosphate (1-18:1, 2-18:1) → phosphate + phosphatidate (1-18:1, 2-18:1) + H+  (vacuolar membrane)
   Genes: I2GXF1_TETBL or I2H171_TETBL

583. PA phosphatase (1-18:1, 2-18:1), vacuolar membrane, EC 3.1.3.4, 3.1.3.81
   H2O + phosphatidate (1-18:1, 2-18:1) → phosphate + diglyceride (1-18:1, 2-18:1)  (vacuolar membrane)
   Genes: I2GXF1_TETBL or I2H171_TETBL

584. lysoPA phosphatase (16:0), vacuolar membrane, EC 3.1.3.4, 3.1.3.81
   H2O + 1-acyl-sn-glycerol 3-phosphate (16:0) → phosphate + 1-monoglyceride (16:0)  (vacuolar membrane)
   Genes: I2GXF1_TETBL or I2H171_TETBL

585. lysoPA phosphatase (16:1), vacuolar membrane, EC 3.1.3.4, 3.1.3.81
   H2O + 1-acyl-sn-glycerol 3-phosphate (16:1) → phosphate + 1-monoglyceride (16:1)  (vacuolar membrane)
   Genes: I2GXF1_TETBL or I2H171_TETBL

586. lysoPA phosphatase (18:0), vacuolar membrane, EC 3.1.3.4, 3.1.3.81
   H2O + 1-acyl-sn-glycerol 3-phosphate (18:0) → phosphate + 1-monoglyceride (18:0)  (vacuolar membrane)
   Genes: I2GXF1_TETBL or I2H171_TETBL

587. lysoPA phosphatase (18:1), vacuolar membrane, EC 3.1.3.4, 3.1.3.81
   H2O + 1-acyl-sn-glycerol 3-phosphate (18:1) → phosphate + 1-monoglyceride (18:1)  (vacuolar membrane)
   Genes: I2GXF1_TETBL or I2H171_TETBL

588. TAG lipase (1-16:0, 2-16:1, 3-16:0), lipid particle, EC 3.1.1.-, 3.1.1.3
   triglyceride (1-16:0, 2-16:1, 3-16:0) + H2O → H+ + palmitate + diglyceride (1-16:0, 2-16:1)  (lipid particle)
   Genes: I2H2A7_TETBL or I2H944_TETBL or I2H8W8_TETBL or I2H8D3_TETBL or I2GX52_TETBL

589. TAG lipase (1-16:0, 2-16:1, 3-16:1), lipid particle, EC 3.1.1.-, 3.1.1.3
   triglyceride (1-16:0, 2-16:1, 3-16:1) + H2O → H+ + palmitoleate + diglyceride (1-16:0, 2-16:1)  (lipid particle)
   Genes: I2H2A7_TETBL or I2H8W8_TETBL or I2H8D3_TETBL or I2GX52_TETBL

590. TAG lipase (1-16:0, 2-16:1, 3-18:0), lipid particle, EC 3.1.1.-, 3.1.1.3
   triglyceride (1-16:0, 2-16:1, 3-18:0) + H2O → H+ + stearate + diglyceride (1-16:0, 2-16:1)  (lipid particle)
   Genes: I2H2A7_TETBL or I2H8W8_TETBL or I2H8D3_TETBL or I2GX52_TETBL

591. TAG lipase (1-16:0, 2-16:1, 3-18:1), lipid particle, EC 3.1.1.-, 3.1.1.3
   triglyceride (1-16:0, 2-16:1, 3-18:1) + H2O → H+ + oleate + diglyceride (1-16:0, 2-16:1)  (lipid particle)
   Genes: I2H2A7_TETBL or I2H8W8_TETBL or I2H8D3_TETBL or I2GX52_TETBL

592. TAG lipase (1-16:1, 2-16:1, 3-16:0), lipid particle, EC 3.1.1.-, 3.1.1.3
   triglyceride (1-16:1, 2-16:1, 3-16:0) + H2O → H+ + palmitate + diglyceride (1-16:1, 2-16:1)  (lipid particle)
   Genes: I2H2A7_TETBL or I2H8W8_TETBL or I2H8D3_TETBL or I2GX52_TETBL

593. TAG lipase (1-16:1, 2-16:1, 3-16:1), lipid particle, EC 3.1.1.-, 3.1.1.3
   triglyceride (1-16:1, 2-16:1, 3-16:1) + H2O → H+ + palmitoleate + diglyceride (1-16:1, 2-16:1)  (lipid particle)
   Genes: I2H2A7_TETBL or I2H8W8_TETBL or I2H8D3_TETBL or I2GX52_TETBL

594. TAG lipase (1-16:1, 2-16:1, 3-18:0), lipid particle, EC 3.1.1.-, 3.1.1.3
   triglyceride (1-16:1, 2-16:1, 3-18:0) + H2O → H+ + stearate + diglyceride (1-16:1, 2-16:1)  (lipid particle)
   Genes: I2H2A7_TETBL or I2H8W8_TETBL or I2H8D3_TETBL or I2GX52_TETBL

595. TAG lipase (1-16:1, 2-16:1, 3-18:1), lipid particle, EC 3.1.1.-, 3.1.1.3
   triglyceride (1-16:1, 2-16:1, 3-18:1) + H2O → H+ + oleate + diglyceride (1-16:1, 2-16:1)  (lipid particle)
   Genes: I2H2A7_TETBL or I2H8W8_TETBL or I2H8D3_TETBL or I2GX52_TETBL

596. TAG lipase (1-18:0, 2-16:1, 3-16:0), lipid particle, EC 3.1.1.-, 3.1.1.3
   triglyceride (1-18:0, 2-16:1, 3-16:0) + H2O → H+ + palmitate + diglyceride (1-18:0, 2-16:1)  (lipid particle)
   Genes: I2H2A7_TETBL or I2H8W8_TETBL or I2H8D3_TETBL or I2GX52_TETBL

597. TAG lipase (1-18:0, 2-16:1, 3-16:1), lipid particle, EC 3.1.1.-, 3.1.1.3
   triglyceride (1-18:0, 2-16:1, 3-16:1) + H2O → H+ + palmitoleate + diglyceride (1-18:0, 2-16:1)  (lipid particle)
   Genes: I2H2A7_TETBL or I2H8W8_TETBL or I2H8D3_TETBL or I2GX52_TETBL

598. TAG lipase (1-18:0, 2-16:1, 3-18:0), lipid particle, EC 3.1.1.-, 3.1.1.3
   triglyceride (1-18:0, 2-16:1, 3-18:0) + H2O → H+ + stearate + diglyceride (1-18:0, 2-16:1)  (lipid particle)
   Genes: I2H2A7_TETBL or I2H8W8_TETBL or I2H8D3_TETBL or I2GX52_TETBL

599. TAG lipase (1-18:0, 2-16:1, 3-18:1), lipid particle, EC 3.1.1.-, 3.1.1.3
   triglyceride (1-18:0, 2-16:1, 3-18:1) + H2O → H+ + oleate + diglyceride (1-18:0, 2-16:1)  (lipid particle)
   Genes: I2H2A7_TETBL or I2H8W8_TETBL or I2H8D3_TETBL or I2GX52_TETBL

600. TAG lipase (1-18:1, 2-16:1, 3-16:0), lipid particle, EC 3.1.1.-, 3.1.1.3
   triglyceride (1-18:1, 2-16:1, 3-16:0) + H2O → H+ + palmitate + diglyceride (1-18:1, 2-16:1)  (lipid particle)
   Genes: I2H2A7_TETBL or I2H8W8_TETBL or I2H8D3_TETBL or I2GX52_TETBL

601. TAG lipase (1-18:1, 2-16:1, 3-16:1), lipid particle, EC 3.1.1.-, 3.1.1.3
   triglyceride (1-18:1, 2-16:1, 3-16:1) + H2O → H+ + palmitoleate + diglyceride (1-18:1, 2-16:1)  (lipid particle)
   Genes: I2H2A7_TETBL or I2H8W8_TETBL or I2H8D3_TETBL or I2GX52_TETBL

602. TAG lipase (1-18:1, 2-16:1, 3-18:0), lipid particle, EC 3.1.1.-, 3.1.1.3
   triglyceride (1-18:1, 2-16:1, 3-18:0) + H2O → H+ + stearate + diglyceride (1-18:1, 2-16:1)  (lipid particle)
   Genes: I2H2A7_TETBL or I2H8W8_TETBL or I2H8D3_TETBL or I2GX52_TETBL

603. TAG lipase (1-18:1, 2-16:1, 3-18:1), lipid particle, EC 3.1.1.-, 3.1.1.3
   triglyceride (1-18:1, 2-16:1, 3-18:1) + H2O → H+ + oleate + diglyceride (1-18:1, 2-16:1)  (lipid particle)
   Genes: I2H2A7_TETBL or I2H8W8_TETBL or I2H8D3_TETBL or I2GX52_TETBL

604. TAG lipase (1-16:0, 2-18:1, 3-16:0), lipid particle, EC 3.1.1.-, 3.1.1.3
   triglyceride (1-16:0, 2-18:1, 3-16:0) + H2O → H+ + palmitate + diglyceride (1-16:0, 2-18:1)  (lipid particle)
   Genes: I2H2A7_TETBL or I2H8W8_TETBL or I2H8D3_TETBL or I2GX52_TETBL

605. TAG lipase (1-16:0, 2-18:1, 3-16:1), lipid particle, EC 3.1.1.-, 3.1.1.3
   triglyceride (1-16:0, 2-18:1, 3-16:1) + H2O → H+ + palmitoleate + diglyceride (1-16:0, 2-18:1)  (lipid particle)
   Genes: I2H2A7_TETBL or I2H8W8_TETBL or I2H8D3_TETBL or I2GX52_TETBL

606. TAG lipase (1-16:0, 2-18:1, 3-18:0), lipid particle, EC 3.1.1.-, 3.1.1.3
   triglyceride (1-16:0, 2-18:1, 3-18:0) + H2O → H+ + stearate + diglyceride (1-16:0, 2-18:1)  (lipid particle)
   Genes: I2H2A7_TETBL or I2H8W8_TETBL or I2H8D3_TETBL or I2GX52_TETBL

607. TAG lipase (1-16:0, 2-18:1, 3-18:1), lipid particle, EC 3.1.1.-, 3.1.1.3
   triglyceride (1-16:0, 2-18:1, 3-18:1) + H2O → H+ + oleate + diglyceride (1-16:0, 2-18:1)  (lipid particle)
   Genes: I2H2A7_TETBL or I2H8W8_TETBL or I2H8D3_TETBL or I2GX52_TETBL

608. TAG lipase (1-16:1, 2-18:1, 3-16:0), lipid particle, EC 3.1.1.-, 3.1.1.3
   triglyceride (1-16:1, 2-18:1, 3-16:0) + H2O → H+ + palmitate + diglyceride (1-16:1, 2-18:1)  (lipid particle)
   Genes: I2H2A7_TETBL or I2H8W8_TETBL or I2H8D3_TETBL or I2GX52_TETBL

609. TAG lipase (1-16:1, 2-18:1, 3-16:1), lipid particle, EC 3.1.1.-, 3.1.1.3
   triglyceride (1-16:1, 2-18:1, 3-16:1) + H2O → H+ + palmitoleate + diglyceride (1-16:1, 2-18:1)  (lipid particle)
   Genes: I2H2A7_TETBL or I2H8W8_TETBL or I2H8D3_TETBL or I2GX52_TETBL

610. TAG lipase (1-16:1, 2-18:1, 3-18:0), lipid particle, EC 3.1.1.-, 3.1.1.3
   triglyceride (1-16:1, 2-18:1, 3-18:0) + H2O → H+ + stearate + diglyceride (1-16:1, 2-18:1)  (lipid particle)
   Genes: I2H2A7_TETBL or I2H8W8_TETBL or I2H8D3_TETBL or I2GX52_TETBL

Subsystem: Biosynthesis of secondary metabolites